A KEGG organism pathway
Organism: Christiangramia salexigens (Prokaryotes > Bacteria > Bacteroidota > Christiangramia)
Derived from the reference map by orthology, which does not show that the pathway is active here.

## Reactions
* beta-Alanine => Pantothenate. ATP + (R)-Pantoate + beta-Alanine <=> AMP + Diphosphate + Pantothenate (R02473, EC 6.3.2.1). Catalysed by pantoate--beta-alanine ligase: LPB144_09380.
* L-Aspartate => beta-Alanine. L-Aspartate <=> beta-Alanine + CO2 (R00489, EC 4.1.1.11). Catalysed by aspartate 1-decarboxylase: LPB144_09385.

Name of this pathway: beta-Alanine metabolism - Christiangramia salexigens
KEGG pathway grl00410
Class: Metabolism > Metabolism of other amino acids
